Fructose and mannose metabolism - Micromonospora sagamiensis
KEGG pathway msag00051
Organism: Micromonospora sagamiensis (Prokaryotes > Bacteria > Actinomycetota > Micromonospora)
Derived from the reference map by orthology, which does not show that the pathway is active here.
Class: Metabolism > Carbohydrate metabolism

[GDP-Man biosynthesis, Fru-6P => GDP-Man (module M01000, complete in this genome)]
1) D-Fructose 6-phosphate <=> D-Mannose 6-phosphate. D-Mannose 6-phosphate <=> D-Fructose 6-phosphate (R00772, EC 5.3.1.8). Catalysed by mannose-6-phosphate isomerase: manA (GCM10017556_35520).
2) D-Mannose 6-phosphate <=> D-Mannose 1-phosphate (R01818, EC 5.4.2.8). Catalysed by phosphomannomutase: GCM10017556_33540, manB (GCM10017556_35480).
3) D-Mannose 1-phosphate => GDP-mannose. GTP + D-Mannose 1-phosphate <=> Diphosphate + GDP-mannose (R00885, EC 2.7.7.13). Catalysed by mannose-1-phosphate guanylyltransferase: GCM10017556_35160.

[Further reactions]
* D-Fructose => D-Fructose 6-phosphate. ATP + D-Fructose <=> ADP + D-Fructose 6-phosphate (R00760, EC 2.7.1.4). Catalysed by fructokinase: GCM10017556_04770.
* D-Fructose 6-phosphate => D-Fructose 1,6-bisphosphate. ATP + D-Fructose 6-phosphate <=> ADP + D-Fructose 1,6-bisphosphate (R00756, EC 2.7.1.11). Catalysed by 6-phosphofructokinase 2: GCM10017556_04510; ATP-dependent phosphofructokinase / diphosphate-dependent phosphofructokinase: pfk (GCM10017556_07550).
* D-Fructose 1,6-bisphosphate => D-Fructose 6-phosphate. D-Fructose 1,6-bisphosphate + H2O <=> D-Fructose 6-phosphate + Orthophosphate (R00762, EC 3.1.3.11). Catalysed by fructose-1,6-bisphosphatase II: glpX (GCM10017556_34130).
* D-Fructose 6-phosphate <=> D-Fructose 1,6-bisphosphate. Diphosphate + D-Fructose 6-phosphate <=> Orthophosphate + D-Fructose 1,6-bisphosphate (R00764, EC 2.7.1.90). Catalysed by ATP-dependent phosphofructokinase / diphosphate-dependent phosphofructokinase: pfk.
* D-Fructose 1,6-bisphosphate <=> D-Glyceraldehyde 3-phosphate. D-Fructose 1,6-bisphosphate <=> Glycerone phosphate + D-Glyceraldehyde 3-phosphate (R01068, EC 4.1.2.13). Catalysed by fructose-bisphosphate aldolase, class II: fbaA (GCM10017556_04400), fba (GCM10017556_27540).
* D-Glyceraldehyde 3-phosphate <=> Glycerone phosphate (R01015, EC 5.3.1.1). Catalysed by triosephosphate isomerase (TIM): tpiA (GCM10017556_05520).
* D-Fructose 1-phosphate <=> Glycerone phosphate + D-Glyceraldehyde (R02568, EC 4.1.2.13). Catalysed by fructose-bisphosphate aldolase, class II: fbaA, fba.
* D-Fructose 1-phosphate => D-Fructose 1,6-bisphosphate. ATP + D-Fructose 1-phosphate <=> ADP + D-Fructose 1,6-bisphosphate (R13203, EC 2.7.1.56). Catalysed by 1-phosphofructokinase: fruK (GCM10017556_09560).
* 1,4-beta-D-Mannan => D-Mannose. 1,4-beta-D-Mannan + (n-1) H2O <=> n D-Mannose (R01332, EC 3.2.1.78). Catalysed by mannan endo-1,4-beta-mannosidase: GCM10017556_10380, GCM10017556_42510, GCM10017556_50390.
* alpha-D-Glucose <=> D-Fructose (R00878, EC 5.3.1.5). Catalysed by xylose isomerase: xylA (GCM10017556_13200).
* D-Sorbitol => alpha-D-Glucose. D-Sorbitol + Oxygen <=> alpha-D-Glucose + Hydrogen peroxide (R11620, EC 1.1.3.41). Catalysed by alditol oxidase: xyoA (GCM10017556_09770).
* D-Allose 6-phosphate <=> D-Allulose 6-phosphate (R09030, EC 5.3.1.6). Catalysed by ribose 5-phosphate isomerase B: GCM10017556_12230.
* L-Fucono-1,5-lactone => L-Fuconate. L-Fucono-1,5-lactone + H2O <=> L-Fuconate (R10689, EC 3.1.1.120). Catalysed by L-fucono-1,5-lactonase: GCM10017556_42870.
* L-Fuconate => 2-Dehydro-3-deoxy-L-fuconate. L-Fuconate <=> 2-Dehydro-3-deoxy-L-fuconate + H2O (R03688, EC 4.2.1.68). Catalysed by L-fuconate dehydratase: GCM10017556_57940.

[Modules complete in this genome]
* GDP-Man biosynthesis, Fru-6P => GDP-Man (M01000)
